Tetrahydrofolate biosynthesis in Hucho hucho

Class: Cofactor biosynthesis. Proteins placed by automatic annotation (unreviewed entries).

Sub-pathway: 5,6,7,8-tetrahydrofolate from 7,8-dihydrofolate
Step 1 of 1: dihydrofolate reductase (EC 1.5.1.3). Genes: ENSHHUG00000011904.1 (A0A4W5KR79), ENSHHUG00000048946.1 (A0A4W5R717)
  (6S)-5,6,7,8-tetrahydrofolate + NADP(+) = 7,8-dihydrofolate + NADPH + H(+) [RHEA:15009]
